UDP-4-deoxy-4-formamido-beta-L-arabinose biosynthesis in Erwinia piriflorinigrans CFBP 5888

Class: Nucleotide-sugar biosynthesis. Proteins placed by automatic annotation (unreviewed entries).

Sub-pathway: UDP-4-deoxy-4-formamido-beta-L-arabinose from UDP-alpha-D-glucuronate
Step 1 of 3: UDP-4-amino-4-deoxy-L-arabinose formyltransferase (EC 2.1.2.13); UDP-glucuronic acid oxidase (UDP-4-keto-hexauronic acid decarboxylating) (EC 1.1.1.305). Genes: yfbG (EPIR_1181, V5Z5E3)
  UDP-4-amino-4-deoxy-beta-L-arabinose + (6R)-10-formyltetrahydrofolate = UDP-4-deoxy-4-formamido-beta-L-arabinose + (6S)-5,6,7,8-tetrahydrofolate + H(+) [RHEA:24706]
  UDP-alpha-D-glucuronate + NAD(+) = UDP-beta-L-threo-pentopyranos-4-ulose + CO2 + NADH [RHEA:24702]
Step 2 of 3: UDP-4-amino-4-deoxy-L-arabinose aminotransferase (EC 2.6.1.87). Genes: yfbE1 (EPIR_1179, V5Z6E9)
  UDP-4-amino-4-deoxy-beta-L-arabinose + 2-oxoglutarate = UDP-beta-L-threo-pentopyranos-4-ulose + L-glutamate [RHEA:24710]
